L-ascorbate biosynthesis in Handroanthus impetiginosus

Class: Cofactor biosynthesis. Proteins placed by automatic annotation (unreviewed entries).

Member: L-gulonolactone oxidase (EC 1.1.3.8). Genes: CDL12_29797 (A0A2G9FXE2), CDL12_28285 (A0A2G9G1M4), CDL12_04754 (A0A2G9HYH9)
  L-gulono-1,4-lactone + O2 = L-ascorbate + H2O2 + H(+) [RHEA:32363]
Other members. Genes: CDL12_09011 (A0A2G9HLA8)
